Hexose metabolism in Bacteroides graminisolvens DSM 19988 = JCM 15093

Class: Carbohydrate metabolism. Proteins placed by automatic annotation (unreviewed entries).

Member: aldose 1-epimerase (EC 5.1.3.3). Genes: JCM15093_637 (A0A069CZC6), JCM15093_2109 (A0A069D3J6), JCM15093_2097 (A0A069D9I3)
  alpha-D-glucose = beta-D-glucose [RHEA:10264]
